Organism: Polynucleobacter meluiroseus. Proteins placed by automatic annotation (unreviewed entries).

Sub-pathway: phosphatidylglycerol from CDP-diacylglycerol
Step 2 of 2: phosphatidylglycerophosphatase (EC 3.1.3.27). Genes: SAMN06295945_1379 (A0A240E1B6)
  a 1,2-diacyl-sn-glycero-3-phospho-(1'-sn-glycero-3'-phosphate) + H2O = a 1,2-diacyl-sn-glycero-3-phospho-(1'-sn-glycerol) + phosphate [RHEA:33751]

Pathway: phosphatidylglycerol biosynthesis (phospholipid metabolism) in Polynucleobacter meluiroseus.
